L-kynurenine degradation in Metschnikowia pulcherrima

Class: Amino-acid degradation. Proteins placed by automatic annotation (unreviewed entries).

Sub-pathway: L-alanine and anthranilate from L-kynurenine
Step 1 of 1: kynureninase (EC 3.7.1.3). Genes: BNA5 (HF325_005287, A0A8H7LA15)
  3-hydroxy-L-kynurenine + H2O = 3-hydroxyanthranilate + L-alanine + H(+) [RHEA:25143]
  L-kynurenine + H2O = anthranilate + L-alanine + H(+) [RHEA:16813]
